Pathway: Cobalamin transport and metabolism - Hymenobacter psoromatis
KEGG pathway hyp04980
Organism: Hymenobacter psoromatis (Prokaryotes > Bacteria > Bacteroidota > Hymenobacter)
Genes are placed on KEGG's reference pathway by orthology. The organism may not use every step.
Class: Organismal Systems > Digestive system

Interactions and regulation (reference wiring, genes placed by orthology):
* Key: -> activation, -| inhibition, => induced expression, =| repressed expression, --- binding, -+- dissociation, ..> indirect effect, -/- lost interaction, ... state change.
* A0257_09890 [MMAB] -> Cob(II)alamin (binding/association)
* Cobamide coenzyme -> A0257_03785 [MUT]/A0257_03790 [MUT]
* Cobamide coenzyme --- A0257_04380 [MMAA]
* A0257_04380 [MMAA] --- A0257_03785 [MUT]/A0257_03790 [MUT]

Genes:
* A0257_09890: cob(I)yrinic acid a c-diamide adenosyltransferase [K00798; EC 2.5.1.17]
* A0257_04380: ATPase/protein kinase [K07588; EC 3.6.5.-]
* A0257_03785: hypothetical protein [K01847; EC 5.4.99.2]
* A0257_03790: methylmalonyl-CoA mutase [K01847; EC 5.4.99.2]
* A0257_11390: methionine synthase [K00548; EC 2.1.1.13]
